A KEGG organism pathway
Organism: Actimicrobium sp. CCC2.4 (Prokaryotes > Bacteria > Betaproteobacteria > Actimicrobium)
The steps and any description are KEGG's general ones. This genome's genes are matched to them by orthology.

[Reaction sequence 1]
1. D-Fructose 6-phosphate <=> D-Mannose 6-phosphate. D-Mannose 6-phosphate <=> D-Fructose 6-phosphate (R00772, EC 5.3.1.8). Catalysed by mannose-1-phosphate guanylyltransferase / mannose-6-phosphate isomerase: RHM62_02360.
2. D-Mannose 6-phosphate <=> D-Mannose 1-phosphate (R01818, EC 5.4.2.8). Catalysed by phosphomannomutase / phosphoglucomutase: RHM62_05005.
3. D-Mannose 1-phosphate => GDP-mannose. GTP + D-Mannose 1-phosphate <=> Diphosphate + GDP-mannose (R00885, EC 2.7.7.13). Catalysed by mannose-1-phosphate guanylyltransferase / mannose-6-phosphate isomerase: RHM62_02360.

[Further reactions]
  D-Fructose 1,6-bisphosphate => D-Fructose 6-phosphate. D-Fructose 1,6-bisphosphate + H2O <=> D-Fructose 6-phosphate + Orthophosphate (R00762, EC 3.1.3.11). Catalysed by fructose-1,6-bisphosphatase I: RHM62_05845.
  D-Fructose 1,6-bisphosphate <=> D-Glyceraldehyde 3-phosphate. D-Fructose 1,6-bisphosphate <=> Glycerone phosphate + D-Glyceraldehyde 3-phosphate (R01068, EC 4.1.2.13). Catalysed by fructose-bisphosphate aldolase, class II: fba (RHM62_17735).
  D-Glyceraldehyde 3-phosphate <=> Glycerone phosphate (R01015, EC 5.3.1.1). Catalysed by triosephosphate isomerase (TIM): tpiA (RHM62_08265).
  D-Fructose 1-phosphate <=> Glycerone phosphate + D-Glyceraldehyde (R02568, EC 4.1.2.13). Catalysed by fructose-bisphosphate aldolase, class II: fba.
  D-Mannose => D-Mannose 6-phosphate. Protein N(pi)-phospho-L-histidine + D-Mannose <=> Protein histidine + D-Mannose 6-phosphate (R02630, EC 2.7.1.191). Catalysed by mannose PTS system EIIA component: RHM62_02560.

The pathway described above: Fructose and mannose metabolism - Actimicrobium sp. CCC2.4
KEGG pathway actb00051
Class: Metabolism > Carbohydrate metabolism

[Modules complete in this genome]
  GDP-Man biosynthesis, Fru-6P => GDP-Man (M01000)
